Organism: Oryza alta
Source: MapMan bin assignment (PLAZA 5.0)

Head module (30):
GWHGAZTO022887, GWHGAZTO016962, GWHGAZTO070209, GWHGAZTO075650, GWHGAZTO001509, GWHGAZTO086381, GWHGAZTO067867, GWHGAZTO078924, GWHGAZTO067696, GWHGAZTO068704, GWHGAZTO098020, GWHGAZTO020067, GWHGAZTO053143, GWHGAZTO025697, GWHGAZTO041332, GWHGAZTO090584, GWHGAZTO009333, GWHGAZTO003219, GWHGAZTO082782, GWHGAZTO068654, GWHGAZTO015881, GWHGAZTO001289, GWHGAZTO037525, GWHGAZTO018621, GWHGAZTO074816,
GWHGAZTO024698, GWHGAZTO016068, GWHGAZTO032818, GWHGAZTO081855, GWHGAZTO016915

Middle module (16):
GWHGAZTO002876, GWHGAZTO042173, GWHGAZTO045920, GWHGAZTO009851, GWHGAZTO062113, GWHGAZTO089857, GWHGAZTO037237, GWHGAZTO052507, GWHGAZTO031935, GWHGAZTO086083, GWHGAZTO052400, GWHGAZTO098913, GWHGAZTO055236, GWHGAZTO098791, GWHGAZTO046621, GWHGAZTO093474

Tail module (22):
GWHGAZTO009233, GWHGAZTO009662, GWHGAZTO020624, GWHGAZTO033994, GWHGAZTO040228, GWHGAZTO042552, GWHGAZTO047939, GWHGAZTO049808, GWHGAZTO050559, GWHGAZTO054314, GWHGAZTO061545, GWHGAZTO061963, GWHGAZTO066123, GWHGAZTO072259, GWHGAZTO077742, GWHGAZTO081242, GWHGAZTO082933, GWHGAZTO090254, GWHGAZTO093083, GWHGAZTO094578, GWHGAZTO096387, GWHGAZTO097043

Regulatory kinase module (10):
GWHGAZTO052181, GWHGAZTO061974, GWHGAZTO092852, GWHGAZTO045372, GWHGAZTO098595, GWHGAZTO009682, GWHGAZTO084036, GWHGAZTO035117, GWHGAZTO010012, GWHGAZTO062254

Other components (9):
GWHGAZTO083746, GWHGAZTO034851, GWHGAZTO054501, GWHGAZTO092800, GWHGAZTO050722, GWHGAZTO045298, GWHGAZTO097186, GWHGAZTO024177, GWHGAZTO074350

MapMan bin: RNA biosynthesis > RNA polymerase II-dependent transcription > transcription co-activation > MEDIATOR complex
Identifier: 15.3.4.4
Parent bin: RNA biosynthesis > RNA polymerase II-dependent transcription > transcription co-activation
Child terms with annotated genes: RNA biosynthesis > RNA polymerase II-dependent transcription > transcription co-activation > MEDIATOR complex > head module (30); RNA biosynthesis > RNA polymerase II-dependent transcription > transcription co-activation > MEDIATOR complex > middle module (16); RNA biosynthesis > RNA polymerase II-dependent transcription > transcription co-activation > MEDIATOR complex > tail module (22); RNA biosynthesis > RNA polymerase II-dependent transcription > transcription co-activation > MEDIATOR complex > regulatory kinase module (10); RNA biosynthesis > RNA polymerase II-dependent transcription > transcription co-activation > MEDIATOR complex > other components (9)
